L-valine biosynthesis in Synechocystis sp. PCC 6803 substr. Kazusa

Class: Amino-acid biosynthesis. Proteins placed by automatic annotation (unreviewed entries).

Sub-pathway: L-valine from pyruvate
Step 1 of 4: acetolactate synthase (EC 2.2.1.6). Genes: ilvG (P73913)
  2 pyruvate + H(+) = (2S)-2-acetolactate + CO2 [RHEA:25249]
